Organism: Leptospira terpstrae serovar Hualin str. LT 11-33 = ATCC 700639. Proteins placed by automatic annotation (unreviewed entries).

Member: ethanolamine ammonia-lyase (EC 4.3.1.7). Genes: eutB (LEP1GSC203_0797, N1VT46), eutC (LEP1GSC203_0798, N1VX06)
  ethanolamine = acetaldehyde + NH4(+) [RHEA:15313]

Pathway: ethanolamine degradation (amine and polyamine degradation) in Leptospira terpstrae serovar Hualin str. LT 11-33 = ATCC 700639.
